Virion - Bacteriophage lambda - Paenibacillus sonchi
KEGG pathway pson03258
Organism: Paenibacillus sonchi (Prokaryotes > Bacteria > Bacilli > Paenibacillus)
Genes are placed on KEGG's reference pathway by orthology. The organism may not use every step.
Class: Genetic Information Processing > Information processing in viruses

[Genes]
  JI735_35075: major capsid protein [K26961]
  JI735_35070: head decoration protein [K26962]
  JI735_35065: S49 family peptidase [K21511; EC 3.4.21.-]
  JI735_35060: phage portal protein [K26963]
  JI735_35055: gpW family protein [K26964]
  JI735_35050: phage terminase large subunit family protein [K21512; EC 3.1.21.4]
  JI735_35045: DNA-packaging protein [K22014]
  JI735_35080: DNA-packaging protein FI [K26965]
  JI735_35085: head-tail joining protein [K26966]
  JI735_35090: phage tail protein [K26967]
  JI735_35095: phage tail protein [K26968]
  JI735_34755: phage tail protein [K26969]
  JI735_34760: phage minor tail protein G [K26970]
  JI735_34765: phage tail assembly protein T [K26971]
  JI735_34770: phage tail tape measure protein [K26972]
  JI735_34775: phage tail protein [K26973]
  JI735_34780: phage minor tail protein L [K26974]
  JI735_34790: tail assembly protein [K26976]
  JI735_34795: host specificity protein J [K26977]
  JI735_34815: tail fiber assembly protein [K26980]
